Pentose phosphate pathway in Planosporangium flavigriseum

Class: Carbohydrate degradation. Proteins placed by automatic annotation (unreviewed entries).

Sub-pathway: D-glyceraldehyde 3-phosphate and beta-D-fructose 6-phosphate from D-ribose 5-phosphate and D-xylulose 5-phosphate (non-oxidative stage)
Step 2 of 3: transaldolase (EC 2.2.1.2). Genes: tal1 (Pfl04_50510, A0A8J3LPV6), tal2 (Pfl04_17190, A0A8J3LU44)
  D-sedoheptulose 7-phosphate + D-glyceraldehyde 3-phosphate = D-erythrose 4-phosphate + beta-D-fructose 6-phosphate [RHEA:17053]

Sub-pathway: D-ribulose 5-phosphate from D-glucose 6-phosphate (oxidative stage)
Step 1 of 3: glucose-6-phosphate dehydrogenase (NADP(+)) (EC 1.1.1.49); glucose-6-phosphate dehydrogenase [NAD(P)(+)] (EC 1.1.1.363). Genes: zwf_2 (Pfl04_17210, A0A8J3LI02), zwf_1 (Pfl04_15640, A0A8J3LLY2), zwf_3 (Pfl04_19200, A0A8J3PKM1)
  D-glucose 6-phosphate + NADP(+) = 6-phospho-D-glucono-1,5-lactone + NADPH + H(+) [RHEA:15841]
Step 2 of 3: 6-phosphogluconolactonase (EC 3.1.1.31). Genes: pgl_1 (Pfl04_17230, A0A8J3LL06), pgl_2 (Pfl04_50580, A0A8J3PPR8)
  6-phospho-D-glucono-1,5-lactone + H2O = 6-phospho-D-gluconate + H(+) [RHEA:12556]
Step 3 of 3: phosphogluconate dehydrogenase (NADP(+)-dependent, decarboxylating) (EC 1.1.1.44). Genes: gnd (Pfl04_36390, A0A8J3LXM1)
  6-phospho-D-gluconate + NADP(+) = D-ribulose 5-phosphate + CO2 + NADPH [RHEA:10116]
